Pathway: Propanoate metabolism - Microbacterium binotii
KEGG pathway mbin00640
Organism: Microbacterium binotii (Prokaryotes > Bacteria > Actinomycetota > Microbacterium)
Genes are placed on KEGG's reference pathway by orthology. The organism may not use every step.
Only part of this genome's gene assignments is listed here.
Class: Metabolism > Carbohydrate metabolism

## Reactions
Propanoyl-CoA <=> Propenoyl-CoA. Propanoyl-CoA + Oxygen <=> Propenoyl-CoA + Hydrogen peroxide (R12356, EC 1.3.3.6). Catalysed by acyl-CoA oxidase: LXM64_01240.
Propenoyl-CoA <=> 3-Hydroxypropionyl-CoA. 3-Hydroxypropionyl-CoA <=> Propenoyl-CoA + H2O (R03045, EC 4.2.1.17). Catalysed by enoyl-CoA hydratase: LXM64_14165.
3-Oxopropanoate => Acetyl-CoA. 3-Oxopropanoate + CoA + NAD+ <=> Acetyl-CoA + CO2 + NADH + H+ (R00705, EC 1.2.1.18, 1.2.1.27). Catalysed by malonate-semialdehyde dehydrogenase (acetylating) / methylmalonate-semialdehyde dehydrogenase: LXM64_02345.
3-Oxopropanoate => Acetyl-CoA. 3-Oxopropanoate + CoA + NADP+ <=> Acetyl-CoA + CO2 + NADPH + H+ (R00706, EC 1.2.1.18). Catalysed by malonate-semialdehyde dehydrogenase (acetylating) / methylmalonate-semialdehyde dehydrogenase: LXM64_02345.
Propanoyl-CoA => (S)-Methylmalonyl-CoA. ATP + Propanoyl-CoA + HCO3- <=> ADP + Orthophosphate + (S)-Methylmalonyl-CoA (R01859, EC 6.4.1.3). Catalysed by acetyl-CoA/propionyl-CoA/long-chain acyl-CoA carboxylase, biotin carboxylase, biotin carboxyl carrier protein: LXM64_12170; propionyl-CoA/long-chain acyl-CoA carboxylase carboxyl transferase subunit: LXM64_12135.
2-Methylcitrate => (Z)-But-2-ene-1,2,3-tricarboxylate. 2-Methylcitrate <=> (Z)-But-2-ene-1,2,3-tricarboxylate + H2O (R04424, EC 4.2.1.79). Catalysed by 2-methylcitrate dehydratase: LXM64_14185.
(2S,3R)-3-Hydroxybutane-1,2,3-tricarboxylate <=> Succinate. (2S,3R)-3-Hydroxybutane-1,2,3-tricarboxylate <=> Pyruvate + Succinate (R00409, EC 4.1.3.30). Catalysed by isocitrate/methylisocitrate lyase: aceA (LXM64_03905); methylisocitrate lyase: prpB (LXM64_14180).
Propanoyl-CoA <=> Propionyladenylate. Propionyladenylate + CoA <=> AMP + Propanoyl-CoA (R00926, EC 6.2.1.1). Catalysed by acetyl-CoA synthetase: LXM64_01310, acs (LXM64_04600), acs (LXM64_05425).
Propionyladenylate <=> Propanoate. ATP + Propanoate <=> Diphosphate + Propionyladenylate (R01354, EC 6.2.1.1). Catalysed by acetyl-CoA synthetase: LXM64_01310, acs.
Propanoyl phosphate <=> Propanoyl-CoA. Propanoyl-CoA + Orthophosphate <=> Propanoyl phosphate + CoA (R00921, EC 2.3.1.8). Catalysed by phosphate acetyltransferase: pta (LXM64_04485).
2-Oxobutanoate <=> Propanoyl-CoA. 2-Oxobutanoate + CoA <=> Propanoyl-CoA + Formate (R06987, EC 2.3.1.54). Catalysed by formate C-acetyltransferase: pflB (LXM64_11350).
Thiamin diphosphate + 2-Oxobutanoate => 2-(alpha-Hydroxypropyl)thiamine diphosphate. 2-Oxobutanoate + Thiamin diphosphate <=> 2-(alpha-Hydroxypropyl)thiamine diphosphate + CO2 (R10996, EC 1.2.4.4). Catalysed by 2-oxoisovalerate dehydrogenase E1 component subunit alpha: LXM64_15655; 2-oxoisovalerate dehydrogenase E1 component subunit beta: LXM64_15650.
2-(alpha-Hydroxypropyl)thiamine diphosphate + Enzyme N6-(lipoyl)lysine <=> Enzyme N6-(S-propyldihydrolipoyl)lysine + Thiamin diphosphate (R10997, EC 1.2.4.4). Catalysed by 2-oxoisovalerate dehydrogenase E1 component subunit alpha: LXM64_15655; 2-oxoisovalerate dehydrogenase E1 component subunit beta: LXM64_15650.
Enzyme N6-(S-propyldihydrolipoyl)lysine => Enzyme N6-(dihydrolipoyl)lysine + Propanoyl-CoA. Propanoyl-CoA + Enzyme N6-(dihydrolipoyl)lysine <=> CoA + Enzyme N6-(S-propyldihydrolipoyl)lysine (R10998, EC 2.3.1.168). Catalysed by 2-oxoisovalerate dehydrogenase E2 component (dihydrolipoyl transacylase): LXM64_15645.
Enzyme N6-(dihydrolipoyl)lysine => Enzyme N6-(lipoyl)lysine. Enzyme N6-(dihydrolipoyl)lysine + NAD+ <=> Enzyme N6-(lipoyl)lysine + NADH + H+ (R07618, EC 1.8.1.4). Catalysed by dihydrolipoyl dehydrogenase: lpdA (LXM64_09095), lpdA (LXM64_10140).
Propanoate <=> Propanoyl phosphate. ATP + Propanoate <=> ADP + Propanoyl phosphate (R01353, EC 2.7.2.1). Catalysed by acetate kinase: LXM64_04490.
beta-Alanine <=> 3-Oxopropanoate. beta-Alanine + 2-Oxoglutarate <=> 3-Oxopropanoate + L-Glutamate (R00908, EC 2.6.1.19). Catalysed by 4-aminobutyrate aminotransferase / (S)-3-amino-2-methylpropionate transaminase / 5-aminovalerate transaminase: gabT (LXM64_03955).
Acetyl-CoA => Malonyl-CoA. ATP + Acetyl-CoA + HCO3- <=> ADP + Orthophosphate + Malonyl-CoA (R00742, EC 6.4.1.2). Catalysed by acetyl-CoA/propionyl-CoA/long-chain acyl-CoA carboxylase, biotin carboxylase, biotin carboxyl carrier protein: LXM64_12170.
(S)-Methylmalonate semialdehyde => Propanoyl-CoA. (S)-Methylmalonate semialdehyde + CoA + NAD+ <=> Propanoyl-CoA + CO2 + NADH + H+ (R00935, EC 1.2.1.27). Catalysed by malonate-semialdehyde dehydrogenase (acetylating) / methylmalonate-semialdehyde dehydrogenase: LXM64_02345.
Succinate <=> Succinyl-CoA. ATP + Succinate + CoA <=> ADP + Orthophosphate + Succinyl-CoA (R00405, EC 6.2.1.5). Catalysed by succinyl-CoA synthetase alpha subunit: sucD (LXM64_12605); succinyl-CoA synthetase beta subunit: sucC (LXM64_12610).
2-Hydroxybutanoic acid <=> 2-Oxobutanoate. 2-Hydroxybutanoic acid + NAD+ <=> 2-Oxobutanoate + NADH + H+ (R01000, EC 1.1.1.27). Catalysed by L-lactate dehydrogenase: LXM64_01765.

## Modules complete in this genome
Methylcitrate cycle (M00982)
